Fructose and mannose metabolism in Polaromonas sp. JS666
Subsystem of KBase model GCF_000013865.1, a genome-scale metabolic model of Polaromonas sp. JS666. It holds 7 reactions and 8 genes.
The model file names no subsystems; reactions are grouped by the subsystem or pathway that their identifiers have in BiGG, VMH, KEGG or MetaCyc, so a group may be only a fragment of its pathway.

1. ATP:D-fructose-1-phosphate 6-phosphotransferase, EC 2.7.1.56
   ATP + D-fructose-1-phosphate <-> ADP + H+ + D-fructose-1,6-bisphosphate  (cytosol)
   Genes: BPRO_RS13700
   KEGG R02071

2. D-Fructose 1-phosphate D-glyceraldehyde-3-phosphate-lyase, EC 4.1.2.13
   D-fructose-1-phosphate <-> Glycerone-phosphate + D-Glyceraldehyde  (cytosol)
   Genes: BPRO_RS23165
   KEGG R02568

3. GDP-L-fucose:NADP+ 4-oxidoreductase (3,5-epimerizing), EC 1.1.1.271
   NADP + GDP-L-fucose <-> NADPH + H+ + GDP-4-dehydro-D-rhamnose  (cytosol)
   Genes: BPRO_RS19980
   KEGG R05692

4. D-Glucitol:NAD+ 2-oxidoreductase, EC 1.1.1.124, 1.1.1.138, 1.1.1.14
   NAD + Sorbitol <-> NADH + H+ + D-Fructose  (cytosol)
   Genes: BPRO_RS06360
   KEGG R00875

5. D-Mannose 6-phosphate 1,6-phosphomutase, EC 5.4.2.8
   D-mannose-6-phosphate <-> D-Mannose1-phosphate  (cytosol)
   Genes: BPRO_RS08160
   KEGG R01818

6. GDP:D-mannose-1-phosphate guanylyltransferase, EC 2.7.7.22
   GDP + D-Mannose1-phosphate <-> Phosphate + GDP-mannose  (cytosol)
   Genes: BPRO_RS24760 and BPRO_RS19975
   KEGG R00883

7. GDP-mannose 4,6-hydro-lyase (GDP-4-dehydro-6-deoxy-D-mannose-forming), EC 4.2.1.47
   GDP-mannose -> H2O + GDP-4-dehydro-D-rhamnose  (cytosol)
   Genes: BPRO_RS20040
   KEGG R00888

Genes: BPRO_RS20040, BPRO_RS13700, BPRO_RS23165, BPRO_RS24760, BPRO_RS19975, BPRO_RS19980, BPRO_RS06360, BPRO_RS08160